Isopentenyl diphosphate biosynthesis via DXP pathway in Nocardia neocaledoniensis

Class: Isoprenoid biosynthesis. Proteins placed by automatic annotation (unreviewed entries).

Sub-pathway: isopentenyl diphosphate from 1-deoxy-D-xylulose 5-phosphate
Step 1 of 6: 1-deoxy-D-xylulose-5-phosphate reductoisomerase (EC 1.1.1.267). Genes: dxr (DFR69_101657, A0A317P1J6)
  2-C-methyl-D-erythritol 4-phosphate + NADP(+) = 1-deoxy-D-xylulose 5-phosphate + NADPH + H(+) [RHEA:13717]
Step 2 of 6: 2-C-methyl-D-erythritol 4-phosphate cytidylyltransferase (EC 2.7.7.60). Genes: ispD (DFR69_11829, A0A317N1X2)
  2-C-methyl-D-erythritol 4-phosphate + CTP + H(+) = 4-CDP-2-C-methyl-D-erythritol + diphosphate [RHEA:13429]
Step 3 of 6: 4-(cytidine 5'-diphospho)-2-C-methyl-D-erythritol kinase (EC 2.7.1.148). Genes: ispE (DFR69_109166, A0A317NAV1)
  4-CDP-2-C-methyl-D-erythritol + ATP = 4-CDP-2-C-methyl-D-erythritol 2-phosphate + ADP + H(+) [RHEA:18437]
Step 4 of 6: 2-C-methyl-D-erythritol 2,4-cyclodiphosphate synthase (EC 4.6.1.12). Genes: ispF (DFR69_11828, A0A317N1U1)
  4-CDP-2-C-methyl-D-erythritol 2-phosphate = 2-C-methyl-D-erythritol 2,4-cyclic diphosphate + CMP [RHEA:23864]
Step 5 of 6: (E)-4-hydroxy-3-methylbut-2-enyl-diphosphate synthase (flavodoxin) (EC 1.17.7.3). Genes: ispG (DFR69_101655, A0A317P2F9)
  (2E)-4-hydroxy-3-methylbut-2-enyl diphosphate + oxidized [flavodoxin] + H2O + 2 H(+) = 2-C-methyl-D-erythritol 2,4-cyclic diphosphate + reduced [flavodoxin] [RHEA:43604]
Step 6 of 6: 4-hydroxy-3-methylbut-2-enyl diphosphate reductase (EC 1.17.7.4). Genes: ispH (DFR69_102626, A0A317NX75)
  dimethylallyl diphosphate + 2 oxidized [2Fe-2S]-[ferredoxin] + H2O = (2E)-4-hydroxy-3-methylbut-2-enyl diphosphate + 2 reduced [2Fe-2S]-[ferredoxin] + 2 H(+) [RHEA:24825]
  isopentenyl diphosphate + 2 oxidized [2Fe-2S]-[ferredoxin] + H2O = (2E)-4-hydroxy-3-methylbut-2-enyl diphosphate + 2 reduced [2Fe-2S]-[ferredoxin] + 2 H(+) [RHEA:24488]
